(R)-noradrenaline biosynthesis in Eurystomus gularis

Class: Catecholamine biosynthesis. Proteins placed by automatic annotation (unreviewed entries).

Sub-pathway: (R)-noradrenaline from dopamine
Step 1 of 1: dopamine beta-monooxygenase (EC 1.14.17.1). Genes: Dbh (EURGUL_R08722, A0A7L4DIP4)
  dopamine + 2 L-ascorbate + O2 = (R)-noradrenaline + 2 monodehydro-L-ascorbate radical + H2O [RHEA:19117]
